Terpenoid backbone biosynthesis in Dyadobacter crusticola DSM 16708
Subsystem of EMBL GEMs Dyadobacter crusticola DSM 16708, a genome-scale metabolic model of Dyadobacter crusticola DSM 16708. It holds 3 reactions and 2 genes.
The model file names no subsystems; reactions are grouped by the subsystem or pathway that their identifiers have in BiGG, VMH, KEGG or MetaCyc, so a group may be only a fragment of its pathway.

1. 1-hydroxy-2-methyl-2-(E)-butenyl 4-diphosphate reductase (dmpp) (DMPPS_syn), EC 1.17.1.2
   H+ + 1-hydroxy-2-methyl-2-(E)-butenyl 4-diphosphate + Nicotinamide adenine dinucleotide phosphate - reduced -> Dimethylallyl diphosphate + H2O + Nicotinamide adenine dinucleotide phosphate  (cytosol)
   Genes: WP_031528514.1

2. Hydroxymethylglutaryl-CoA lyase (HMGL), EC 4.1.3.4
   Hydroxymethylglutaryl CoA -> Acetoacetate + Acetyl-CoA  (cytosol)
   Genes: WP_051664086.1

3. 1-hydroxy-2-methyl-2-(E)-butenyl 4-diphosphate reductase (ipdp) (IPDPS_syn), EC 1.17.1.2
   H+ + 1-hydroxy-2-methyl-2-(E)-butenyl 4-diphosphate + Nicotinamide adenine dinucleotide phosphate - reduced -> H2O + Isopentenyl diphosphate + Nicotinamide adenine dinucleotide phosphate  (cytosol)
   Genes: WP_031528514.1

Genes: WP_031528514.1, WP_051664086.1